Biotin biosynthesis in Marisediminicola antarctica ZS314

Genome GCF_009930795.1 (Actinomycetota); 4 of 8 orthologous groups present.

- UbiE, Ubiquinone/menaquinone biosynthesis C-methylase UbiE/MenG (COG2226): BHD05_RS00860 (WP_161884756.1, 257 aa), BHD05_RS02650 (WP_161885052.1, 213 aa)
- CypX, Cytochrome P450 (COG2124; EC 1.14.14.46): BHD05_RS01770 (WP_161884900.1, 427 aa), BHD05_RS07135 (WP_161885816.1, 398 aa), BHD05_RS13400 (WP_161886868.1, 416 aa)
  a C2-C8-saturated long-chain fatty acyl-[ACP] + 2 reduced [flavodoxin] + 3 O2 = 6-carboxyhexanoyl-[ACP] + a fatty aldehyde + 2 oxidized [flavodoxin] + 3 H2O + 3 H(+)
- BioA, Adenosylmethionine-8-amino-7-oxononanoate aminotransferase (COG0161; EC 2.6.1.62): BHD05_RS08450 (WP_161886041.1, 472 aa)
  (8S)-8-amino-7-oxononanoate + S-adenosyl-L-methionine = S-adenosyl-4-methylsulfanyl-2-oxobutanoate + (7R,8S)-7,8-diammoniononanoate
- BirA2, Biotin-protein ligase (COG0340; EC 6.3.4.15): BHD05_RS00015 (WP_161884619.1, 264 aa)
  biotin + L-lysyl-[protein] + ATP = N(6)-biotinyl-L-lysyl-[protein] + AMP + diphosphate + H(+)
Not found in this genome: BioW (COG1424), BioF (COG0156), BioD (COG0132), BioB (COG0502)
